L-phenylalanine biosynthesis in Winogradskyella arenosi

Class: Amino-acid biosynthesis. Proteins placed by automatic annotation (unreviewed entries).

Sub-pathway: phenylpyruvate from prephenate
Step 1 of 1: prephenate dehydratase (EC 4.2.1.51). Genes: DFQ08_101880 (A0A368ZNE1)
  prephenate + H(+) = 3-phenylpyruvate + CO2 + H2O [RHEA:21648]
